One subsystem of Leucobacter sp. isolate H4 (Dengtongchu/Genome-metabolic-model), a genome-scale metabolic model of Leucobacter sp.: 32 reactions and 24 genes.
The model file names no subsystems; reactions are grouped by the subsystem or pathway that their identifiers have in BiGG, VMH, KEGG or MetaCyc, so a group may be only a fragment of its pathway.

- Acetoacetate [extracellular space] + H+ [extracellular space] → Acetoacetate [cytosol] + H+ [cytosol]. Acetoacetate transport via proton symport, encoded by XPP27027_1.
- N-Acetylneuraminate [extracellular space] + H+ [extracellular space] → N-Acetylneuraminate [cytosol] + H+ [cytosol]. N-acetylneuraminate proton symport, no gene assigned.
- Acetate [extracellular space] + H+ [extracellular space] → Acetate [cytosol] + H+ [cytosol]. Acetate reversible transport via proton symport, encoded by XPP27027_1.
- L-Arginine [extracellular space] + H+ [extracellular space] → L-Arginine [cytosol] + H+ [cytosol]. L arganine reversible transport via proton symport, encoded by XPP26337_1.
- L-Arginine [extracellular space] ⇌ L-Arginine [cytosol]. ARGtiDF, encoded by XPP27180_1.
- Biotin [extracellular space] + H+ [extracellular space] → Biotin [cytosol] + H+ [cytosol]. Biotin uptake, encoded by XPP26936_1.
- ATP [cytosol] + Deoxyribose [extracellular space] + H2O [cytosol] → ADP [cytosol] + Deoxyribose [cytosol] + H+ [cytosol] + Phosphate [cytosol]. Deoxyribose transport via ABC system, encoded by XPP26121_1 and XPP26122_1 and XPP27821_1.
- H+ [extracellular space] + D-Lactate [extracellular space] → H+ [cytosol] + D-Lactate [cytosol]. D lactate transport via proton symport, encoded by XPP27027_1.
- Guanine [extracellular space] + H+ [extracellular space] → Guanine [cytosol] + H+ [cytosol]. Guanine reversible transport via proton symport, encoded by XPP26477_1.
- H2O [extracellular space] ⇌ H2O [cytosol]. H2O transport via diffusion, encoded by XPP26621_1 (can also be spontaneous).
- H+ [extracellular space] + Hypoxanthine [extracellular space] → H+ [cytosol] + Hypoxanthine [cytosol]. Hypoxanthine reversible transport via proton symport, encoded by XPP26477_1.
- H+ [extracellular space] + Potassium [extracellular space] → H+ [cytosol] + Potassium [cytosol]. Potassium reversible transport  via proton symport, encoded by XPP25626_1 or XPP25972_1 or XPP26708_1 or (XPP25972_1 and XPP26708_1) or (XPP26707_1 and XPP26708_1).
- L-Lysine [extracellular space] ⇌ L-Lysine [cytosol]. LYStiDF, encoded by XPP27180_1.
- H+ [extracellular space] + L-Lactate [extracellular space] → H+ [cytosol] + L-Lactate [cytosol]. L lactate reversible transport via proton symport, encoded by XPP27027_1.
- Sodium [extracellular space] → Sodium [cytosol]. Sodium transport (uniport), encoded by XPP26054_1.
- H+ [extracellular space] + Sodium [cytosol] → H+ [cytosol] + Sodium [extracellular space]. Sodium proton antiporter  HNA is 11, encoded by XPP25405_1 or XPP25406_1 or XPP25407_1 or XPP26192_1 or XPP26991_1 or XPP27330_1.
- Ammonium [extracellular space] ⇌ Ammonium [cytosol]. Ammonia reversible transport, encoded by XPP26779_1.
- Ornithine [extracellular space] ⇌ Ornithine [cytosol]. Ornithine transport via diffusion, encoded by XPP27180_1.
- Protoheme [extracellular space] ⇌ Protoheme [cytosol]. Heme transport, encoded by XPP26885_1.
- H+ [extracellular space] + Pyruvate [extracellular space] → H+ [cytosol] + Pyruvate [cytosol]. Pyruvate transport in via proton symport, encoded by XPP27027_1.
- H+ [extracellular space] + Spermidine [cytosol] → H+ [cytosol] + Spermidine [extracellular space]. Spermidine transport in via proton antiport, encoded by XPP27934_1.
- H+ [extracellular space] + Thiamin [extracellular space] → H+ [cytosol] + Thiamin [cytosol]. Thiamine transport in via proton symport, no gene assigned.
- Urea [extracellular space] ⇌ Urea [cytosol]. Urea transport via facilitate diffusion, encoded by XPP26621_1.
- H+ [extracellular space] + Xanthosine [extracellular space] → H+ [cytosol] + Xanthosine [cytosol]. Xanthosine transport in via proton symport, no gene assigned.
- D-Xylose [extracellular space] ⇌ D-Xylose [cytosol]. D xylose reversible transport, encoded by XPP26660_1.
Boundary reactions, cytosol, both ways: N-Formimidoyl-L-glutamate; Phenylacetaldehyde; L-Citrulline.
Boundary reactions, extracellular space, both ways: D-Glucosamine 6-phosphate; Methanol; Nicotinate.
Boundary reactions, extracellular space, leaves the system: NMN.

Subsystem: Transport, extracellular